A KEGG organism pathway
Organism: Melittangium boletus (Prokaryotes > Bacteria > Myxococcota > Melittangium)
Derived from the reference map by orthology, which does not show that the pathway is active here.
Only part of this genome's gene assignments is listed here.

[Reactions]
- O-1-Alk-1-enyl-2-acyl-sn-glycero-3-phosphoethanolamine <=> 1-Alkenyl-2-acylglycerol. O-1-Alk-1-enyl-2-acyl-sn-glycero-3-phosphoethanolamine + CMP <=> 1-Alkenyl-2-acylglycerol + CDP-ethanolamine (R07384, EC 2.7.8.1). Catalysed by ethanolaminephosphotransferase: MEBOL_005736.
- 1-Alkyl-2-acylglycerol => 1-Alkyl-2-acylglycerophosphoethanolamine. CDP-ethanolamine + 1-Alkyl-2-acylglycerol <=> CMP + 1-Alkyl-2-acylglycerophosphoethanolamine (R06364, EC 2.7.8.1). Catalysed by ethanolaminephosphotransferase: MEBOL_005736.
- Acylglycerone phosphate => O-Alkylglycerone phosphate. Acylglycerone phosphate + Long-chain alcohol <=> O-Alkylglycerone phosphate + Long-chain acid anion (R04311, EC 2.5.1.26). Catalysed by alkyldihydroxyacetonephosphate synthase: MEBOL_004473.

The pathway described above: Ether lipid metabolism - Melittangium boletus
KEGG pathway mbd00565
Class: Metabolism > Lipid metabolism
